N(7)-methylguanine-tRNA biosynthesis in Lotus japonicus

Class: tRNA modification. Proteins placed by automatic annotation (unreviewed entries).

Member: tRNA (guanine(46)-N(7))-methyltransferase (EC 2.1.1.33). Genes: I3SH34
  guanosine(46) in tRNA + S-adenosyl-L-methionine = N(7)-methylguanosine(46) in tRNA + S-adenosyl-L-homocysteine [RHEA:42708]
